# Cytoskeleton organisation > microtubular network > alpha-beta-Tubulin heterodimer

Organism: Triticum aestivum
Source: MapMan bin assignment (PLAZA 5.0)

Cytoskeleton organisation > microtubular network > alpha-beta-Tubulin heterodimer > component alpha-Tubulin (14):
LOC123090935, LOC100049054, LOC123085153, TUBA, LOC100049037, LOC100049036, LOC123105185, LOC100049035, LOC123064212, LOC100049039, LOC123044457, LOC100049038, LOC123122988, LOC123092948

Cytoskeleton organisation > microtubular network > alpha-beta-Tubulin heterodimer > component beta-Tubulin (21):
- LOC123055669 (tubulin beta-1 chain-like)
- LOC123062345 (tubulin beta-2 chain-like)
- LOC123071115 (tubulin beta chain)
- LOC123087340 (tubulin beta-8 chain)
- LOC123093905 (tubulin beta-2 chain)
- LOC123095632 (tubulin beta-8 chain)
- LOC123105255 (tubulin beta-4 chain-like)
- LOC123106070 (tubulin beta-2 chain)
- LOC123113513 (tubulin beta-4 chain)
- LOC123132824 (tubulin beta-1 chain)
- LOC123136498 (tubulin beta-3 chain-like)
- LOC123137750 (tubulin beta-5 chain)
- LOC123149111 (tubulin beta-3 chain-like)
- LOC123168888 (tubulin beta-3 chain-like)
- LOC123182447 (tubulin beta-5 chain)
- LOC543257 (tubulin beta-1 chain-like)
- LOC543258 (tubulin beta-2 chain-like)
- LOC543260 (tubulin beta-4 chain-like)
- LOC543261 (tubulin beta-5 chain-like)
- LOC543262 (tubulin beta-8 chain)
- LOC543473 (tubulin beta-3 chain-like)

Identifier: 20.1.1
Parent bin: Cytoskeleton organisation > microtubular network
Child terms with annotated genes: Cytoskeleton organisation > microtubular network > alpha-beta-Tubulin heterodimer > component alpha-Tubulin (14); Cytoskeleton organisation > microtubular network > alpha-beta-Tubulin heterodimer > component beta-Tubulin (21)
